IMP biosynthesis via salvage pathway in Castanea mollissima

Class: Purine metabolism. Proteins placed by automatic annotation (unreviewed entries).

Sub-pathway: IMP from AMP
Step 1 of 1: AMP deaminase (EC 3.5.4.6). Genes: CMV_016412 (A0A8J4VI63), CMV_005851 (A0A8J4VTY7)
  AMP + H2O + H(+) = IMP + NH4(+) [RHEA:14777]

Sub-pathway: IMP from hypoxanthine
Step 1 of 1: hypoxanthine phosphoribosyltransferase (EC 2.4.2.8). Genes: CMV_016366 (A0A8J4VF82)
  IMP + diphosphate = hypoxanthine + 5-phospho-alpha-D-ribose 1-diphosphate [RHEA:17973]
